Reactions with no subsystem in Schizosaccharomyces pombe (part 3 of 19)
Subsystem of ecModel_batch_improved (Yeast-Species-GEMs, ec_Schizosaccharomyces_pombe_GEM), a genome-scale metabolic model of Schizosaccharomyces pombe. It holds 3791 reactions and 848 genes.

413. yUMP synthetase (reversible) (No3)
   7.6947e-07 prot_O94396 + pmet_r_1095_REV => ribose-5-phosphate + uracil  (cytoplasm)
   Genes: PUS1_SCHPO

414. yUMP synthetase (reversible) (No4)
   7.6947e-07 prot_O94295 + pmet_r_1095_REV => ribose-5-phosphate + uracil  (cytoplasm)
   Genes: PUS2_SCHPO

415. yUMP synthetase (reversible) (No5)
   7.6947e-07 prot_Q9UTB3 + pmet_r_1095_REV => ribose-5-phosphate + uracil  (cytoplasm)
   Genes: YL85_SCHPO

416. 2-keto-4-methylthiobutyrate transamination (No2)
   1.0823e-05 prot_Q9Y7S6 + pmet_r_0026 => 2-oxoglutarate + L-methionine  (cytoplasm)
   Genes: AATR3_SCHPO

417. 2-keto-4-methylthiobutyrate transamination (No3)
   1.0823e-05 prot_O14192 + pmet_r_0026 => 2-oxoglutarate + L-methionine  (cytoplasm)
   Genes: AATR1_SCHPO

418. 2-keto-4-methylthiobutyrate transamination (No4)
   pmet_r_0026 + 2.584e-07 prot_O14370 => 2-oxoglutarate + L-methionine  (cytoplasm)
   Genes: BCA1_SCHPO

419. L-aspartate transport (reversible)
   H+ [cytoplasm] + L-aspartate [cytoplasm] => H+ [extracellular] + L-aspartate [extracellular]
   Genes: YI26_SCHPO or ISP5_SCHPO or YCUB_SCHPO or YCV4_SCHPO or AAT1_SCHPO or CAT1_SCHPO or YH81_SCHPO or YHE1_SCHPO or MEU22_SCHPO or CAT1_SCHPO

420. L-aspartate transport
   H+ [extracellular] + L-aspartate [extracellular] => H+ [cytoplasm] + L-aspartate [cytoplasm]
   Genes: YI26_SCHPO or ISP5_SCHPO or YCUB_SCHPO or YCV4_SCHPO or AAT1_SCHPO or CAT1_SCHPO or YH81_SCHPO or YHE1_SCHPO or MEU22_SCHPO or CAT1_SCHPO

421. 3-oxopropanoate carboxy-lyase, EC 4.1.1.-, 4.2.1.155
   H+ + 3-oxopropanoate => acetaldehyde + CO2  (cytoplasm)
   Note: NOTES: metabolites observed in metabolomics data (PR #156)

422. acetaldehyde transport (reversible)
   acetaldehyde [cytoplasm] => acetaldehyde [mitochondrion]

423. acetaldehyde transport
   acetaldehyde [mitochondrion] => acetaldehyde [cytoplasm]

424. acetaldehyde transport (reversible)
   acetaldehyde [cytoplasm] => acetaldehyde [extracellular]

425. acetaldehyde transport
   acetaldehyde [extracellular] => acetaldehyde [cytoplasm]

426. threo-3-hydroxy-L-aspartate ammonia-lyase (reversible) (No1)
   ammonium + oxaloacetate + 8.9606e-06 prot_O59791 => Threo-3-hydroxy-L-aspartate  (cytoplasm)
   Genes: SRR_SCHPO

427. threo-3-hydroxy-L-aspartate ammonia-lyase (No1)
   Threo-3-hydroxy-L-aspartate + 8.9606e-06 prot_O59791 => ammonium + oxaloacetate  (cytoplasm)
   Genes: SRR_SCHPO

428. 3-Oxalomalate transport via proton symport (reversible)
   H+ [cytoplasm] + 3-oxalomalate(3-) [cytoplasm] => H+ [extracellular] + 3-oxalomalate(3-) [extracellular]
   Note: NOTES: added after the Biolog update (PR #149); seed:rxn12545;3-oxalomalate(3-)_C Source

429. 3-Oxalomalate transport via proton symport
   H+ [extracellular] + 3-oxalomalate(3-) [extracellular] => H+ [cytoplasm] + 3-oxalomalate(3-) [cytoplasm]
   Note: NOTES: added after the Biolog update (PR #149); seed:rxn12545;3-oxalomalate(3-)_C Source

430. citrate hydroxymutase (arm)
   citrate => pmet_r_4262  (mitochondrion)
   Genes: ACON2_SCHPO or ACON_SCHPO

431. citrate hydroxymutase (No1)
   0.00019425 prot_Q9P7D4 [cytoplasm] + pmet_r_4262 [mitochondrion] => isocitrate [mitochondrion]
   Genes: ACON2_SCHPO

432. citrate hydroxymutase (reversible) (arm)
   isocitrate => pmet_r_4262_REV  (mitochondrion)
   Genes: ACON2_SCHPO or ACON_SCHPO

433. citrate hydroxymutase (reversible) (No1)
   0.00019425 prot_Q9P7D4 [cytoplasm] + pmet_r_4262_REV [mitochondrion] => citrate [mitochondrion]
   Genes: ACON2_SCHPO

434. citrate hydroxymutase (reversible) (No2)
   2.4331e-06 prot_O13966 [cytoplasm] + pmet_r_4262_REV [mitochondrion] => citrate [mitochondrion]
   Genes: ACON_SCHPO

435. citrate hydroxymutase (No2)
   2.4331e-06 prot_O13966 [cytoplasm] + pmet_r_4262 [mitochondrion] => isocitrate [mitochondrion]
   Genes: ACON_SCHPO

436. citrate transport (reversible)
   citrate [cytoplasm] => citrate [extracellular]

437. citrate transport
   citrate [extracellular] => citrate [cytoplasm]

438. "acetyl-CoA:oxaloacetate C-acetyltransferase [(pro-S)-carboxymethyl-forming, ADP-phosphorylating]" (arm)
   ATP + citrate + CoA => pmet_r_4710  (cytoplasm)
   Genes: ACL1_SCHPO or ACL2_SCHPO

439. "acetyl-CoA:oxaloacetate C-acetyltransferase [(pro-S)-carboxymethyl-forming, ADP-phosphorylating]" (No1)
   pmet_r_4710 + 1.5461e-06 prot_Q9P7W3 => acetyl-CoA + ADP + oxaloacetate + phosphate  (cytoplasm)
   Genes: ACL1_SCHPO

440. diamine transaminase (No1)
   acetyl-CoA + spermine + 2.9741e-05 prot_Q9UT25 => CoA + H+ + N(1)-acetylspermine  (cytoplasm)
   Genes: YFY2_SCHPO

441. acetyl-CoA:putrescine N-acetyltransferase (No1)
   acetyl-CoA + putrescine + 2.9741e-05 prot_P79081 => CoA + H+ + N-acetylputrescine  (cytoplasm)
   Genes: ATS1_SCHPO

442. "acetyl-CoA:oxaloacetate C-acetyltransferase [(pro-S)-carboxymethyl-forming, ADP-phosphorylating]" (No2)
   pmet_r_4710 + 1.5461e-06 prot_O13907 => acetyl-CoA + ADP + oxaloacetate + phosphate  (cytoplasm)
   Genes: ACL2_SCHPO

443. Phosphoenolpyruvate transport in via proton symport (reversible)
   H+ [cytoplasm] + phosphoenolpyruvate [cytoplasm] => H+ [extracellular] + phosphoenolpyruvate [extracellular]
   Note: NOTES: added after the Biolog update (PR #149); seed:rxn05630;phosphoenolpyruvate_P Source

444. Phosphoenolpyruvate transport in via proton symport
   H+ [extracellular] + phosphoenolpyruvate [extracellular] => H+ [cytoplasm] + phosphoenolpyruvate [cytoplasm]
   Note: NOTES: added after the Biolog update (PR #149); seed:rxn05630;phosphoenolpyruvate_P Source

445. 2-aminobutyrate transport (reversible)
   H+ [cytoplasm] + 2-aminobutanoate [cytoplasm] => H+ [extracellular] + 2-aminobutanoate [extracellular]
   Note: NOTES: added after the Biolog update (PR #149); 2-aminobutanoate_N Source

446. 2-aminobutyrate transport
   H+ [extracellular] + 2-aminobutanoate [extracellular] => H+ [cytoplasm] + 2-aminobutanoate [cytoplasm]
   Note: NOTES: added after the Biolog update (PR #149); 2-aminobutanoate_N Source

447. L-cysteine:sulfur-acceptor sulfurtransferase (No1)
   (sulfur carrier)-H [mitochondrion] + L-cysteine [mitochondrion] + 0.00031928 prot_O74351 [cytoplasm] => L-alanine [mitochondrion] + (sulfur carrier)-SH [mitochondrion]
   Genes: NFS1_SCHPO

448. L-alanine transport
   L-alanine [mitochondrion] => L-alanine [cytoplasm]

449. L-cysteine:sulfur-acceptor sulfurtransferase (reversible) (No1)
   L-alanine [mitochondrion] + (sulfur carrier)-SH [mitochondrion] + 0.00019841 prot_O74351 [cytoplasm] => (sulfur carrier)-H [mitochondrion] + L-cysteine [mitochondrion]
   Genes: NFS1_SCHPO

450. serine O-acetyltransferase (No2)
   pmet_r_0992 + 2.356e-06 prot_O74985 + 2.356e-06 prot_Q9URV4 => CoA + O-acetyl-L-serine  (cytoplasm)
   Genes: NAT1_SCHPO and YBL7_SCHPO

451. serine O-acetyltransferase (No3)
   pmet_r_0992 + 2.356e-06 prot_Q9US33 => CoA + O-acetyl-L-serine  (cytoplasm)
   Genes: SAT_SCHPO

452. Acetylcysteine transport via proton symport (reversible)
   H+ [cytoplasm] + N-acetyl-L-cysteine [cytoplasm] => H+ [extracellular] + N-acetyl-L-cysteine [extracellular]
   Note: NOTES: added after the Biolog update (PR #149); seed:rxn12528;N-acetyl-L-cysteine_S Source

453. Acetylcysteine transport via proton symport
   H+ [extracellular] + N-acetyl-L-cysteine [extracellular] => H+ [cytoplasm] + N-acetyl-L-cysteine [cytoplasm]
   Note: NOTES: added after the Biolog update (PR #149); seed:rxn12528;N-acetyl-L-cysteine_S Source

454. heme O monooxygenase, EC 1.18.1.6
   heme o + NADH + oxygen => H2O + heme a + NAD  (mitochondrion)
   Genes: ETP1_SCHPO

455. heme a transport
   heme a [mitochondrion] => heme a [cytoplasm]

456. heme a transport (reversible)
   heme a [cytoplasm] => heme a [mitochondrion]

457. spontaneous kynurenic acid to quinaldic acid
   kynurenic acid => quinaldic acid  (cytoplasm)

458. spontaneous 2-amino-3-carboxymuconate-6-semialdehyde to quinolinate
   2-amino-3-carboxymuconate-6-semialdehyde => H2O + quinolinate  (cytoplasm)

459. quinolinate transport
   quinolinate [cytoplasm] => quinolinate [mitochondrion]

460. quinolinate transport (reversible)
   quinolinate [mitochondrion] => quinolinate [cytoplasm]

461. 2-methylbutyl transport
   2-methylbutyl acetate [cytoplasm] => 2-methylbutyl acetate [extracellular]

462. 4-aminobutyrate transport
   gamma-aminobutyrate [extracellular] + H+ [extracellular] => gamma-aminobutyrate [cytoplasm] + H+ [cytoplasm]
   Genes: YAO8_SCHPO or PUT4_SCHPO or YKM2_SCHPO

463. 5-aminolevulinate transport
   5-aminolevulinate [extracellular] + H+ [extracellular] => 5-aminolevulinate [cytoplasm] + H+ [cytoplasm]
   Genes: YAO8_SCHPO or YKM2_SCHPO

464. 5-aminolevulinate transport
   5-aminolevulinate [cytoplasm] => 5-aminolevulinate [mitochondrion]

465. 5-aminolevulinate transport (reversible)
   5-aminolevulinate [mitochondrion] => 5-aminolevulinate [cytoplasm]

466. acetic ester transport
   ethyl acetate [cytoplasm] => ethyl acetate [extracellular]

467. ADP/ATP transporter
   ADP [cytoplasm] + ATP [mitochondrion] => ADP [mitochondrion] + ATP [cytoplasm]
   Genes: ADT_SCHPO

468. allantoate uniport
   allantoate [extracellular] => allantoate [cytoplasm]
   Genes: YC7A_SCHPO or YGDF_SCHPO

469. allantoin uniport
   allantoin [extracellular] => allantoin [cytoplasm]
   Genes: YEME_SCHPO or FUR4_SCHPO

470. ammonia transport
   ammonium [extracellular] => ammonium [cytoplasm]
   Genes: AMT2_SCHPO or AMT1_SCHPO

471. coenzyme A transport
   CoA [cytoplasm] => CoA [mitochondrion]
   Genes: YE08_SCHPO

472. fadH2 transport
   FADH2 [mitochondrion] => FADH2 [cytoplasm]
   Genes: YBC9_SCHPO

473. glutathione transport
   glutathione [extracellular] => glutathione [cytoplasm]
   Genes: PGT1_SCHPO or ISP4_SCHPO

474. glutathione transport
   glutathione [cytoplasm] => glutathione [endoplasmic reticulum]
   Note: NOTES: added after Gapfilling (PR #185); MNXR100449

475. glutathione transport (reversible)
   glutathione [endoplasmic reticulum] => glutathione [cytoplasm]
   Note: NOTES: added after Gapfilling (PR #185); MNXR100449

476. reduced glutathione via ABC system (arm)
   ATP + glutathione + H2O => pmet_r_0964  (cytoplasm)
   Genes: ABC1_SCHPO or ABC4_SCHPO or ABC2_SCHPO or ABC3_SCHPO

477. reduced glutathione via ABC system (No1)
   pmet_r_0964 [cytoplasm] + 6.8083e-06 prot_Q92337 [cytoplasm] => ADP [cytoplasm] + glutathione [vacuole] + H+ [cytoplasm] + phosphate [cytoplasm]
   Genes: ABC1_SCHPO

478. glutathione transport (reversible) (arm)
   glutathione => pmet_r_1168_REV  (vacuole)
   Genes: ABC1_SCHPO or ABC4_SCHPO or ABC2_SCHPO or ABC3_SCHPO

479. glutathione transport (reversible) (No1)
   7.716e-11 prot_Q92337 [cytoplasm] + pmet_r_1168_REV [vacuole] => glutathione [cytoplasm]
   Genes: ABC1_SCHPO

480. glutathione transport (arm)
   glutathione => pmet_r_1168  (cytoplasm)
   Genes: ABC1_SCHPO or ABC4_SCHPO or ABC2_SCHPO or ABC3_SCHPO

481. glutathione transport (No1)
   7.716e-11 prot_Q92337 [cytoplasm] + pmet_r_1168 [cytoplasm] => glutathione [vacuole]
   Genes: ABC1_SCHPO

482. glutathione transport (No2)
   7.716e-11 prot_Q9P7V2 [cytoplasm] + pmet_r_1168 [cytoplasm] => glutathione [vacuole]
   Genes: ABC4_SCHPO

483. glutathione transport (No3)
   7.716e-11 prot_Q10185 [cytoplasm] + pmet_r_1168 [cytoplasm] => glutathione [vacuole]
   Genes: ABC2_SCHPO

484. glutathione transport (No4)
   7.716e-11 prot_Q9P5N0 [cytoplasm] + pmet_r_1168 [cytoplasm] => glutathione [vacuole]
   Genes: ABC3_SCHPO

485. Glutathione-specific gamma-glutamylcyclotransferase (Gamma-GCG) (EC 4.3.2.-) (No1)
   glutathione + 1.1111e-07 prot_P87305 => L-cysteinylglycine + 5-oxo-L-proline  (cytoplasm)
   Genes: CHAC_SCHPO

486. 5-oxo-L-proline amidohydrolase (ATP-hydrolysing), EC 3.5.2.9
   ATP + 2 H2O + 5-oxo-L-proline => ADP + H+ + L-glutamate + phosphate  (cytoplasm)
   Genes: YAOF_SCHPO or YAOE_SCHPO
   Note: NOTES: added after new annotation (PR #142)

487. Glutathione S-transferase 1 (EC 2.5.1.18) (GST-I) (No1)
   glutathione + RX + 6.8536e-06 prot_O94524 => HX + R-S-glutathione  (cytoplasm)
   Genes: GTO2_SCHPO

488. Glutathione S-transferase 1 (EC 2.5.1.18) (GST-I) (reversible) (No1)
   HX + R-S-glutathione + 5.6689e-07 prot_O94524 => glutathione + RX  (cytoplasm)
   Genes: GTO2_SCHPO

489. glutathione:dehydroascorbate oxidoreductase (No1)
   2 glutathione + dehydroascorbate + 5.6689e-07 prot_O94524 => glutathione disulfide + ascorbate  (cytoplasm)
   Genes: GTO2_SCHPO

490. glutathione:dehydroascorbate oxidoreductase (reversible) (No1)
   glutathione disulfide + ascorbate + 5.6689e-07 prot_O94524 => 2 glutathione + dehydroascorbate  (cytoplasm)
   Genes: GTO2_SCHPO

491. glutathione transport (reversible) (No2)
   7.716e-11 prot_Q9P7V2 [cytoplasm] + pmet_r_1168_REV [vacuole] => glutathione [cytoplasm]
   Genes: ABC4_SCHPO

492. glutathione transport (reversible) (No3)
   7.716e-11 prot_Q10185 [cytoplasm] + pmet_r_1168_REV [vacuole] => glutathione [cytoplasm]
   Genes: ABC2_SCHPO

493. glutathione transport (reversible) (No4)
   7.716e-11 prot_Q9P5N0 [cytoplasm] + pmet_r_1168_REV [vacuole] => glutathione [cytoplasm]
   Genes: ABC3_SCHPO

494. reduced glutathione via ABC system (No2)
   pmet_r_0964 [cytoplasm] + 6.8083e-06 prot_Q9P7V2 [cytoplasm] => ADP [cytoplasm] + glutathione [vacuole] + H+ [cytoplasm] + phosphate [cytoplasm]
   Genes: ABC4_SCHPO

495. reduced glutathione via ABC system (No3)
   pmet_r_0964 [cytoplasm] + 6.8083e-06 prot_Q10185 [cytoplasm] => ADP [cytoplasm] + glutathione [vacuole] + H+ [cytoplasm] + phosphate [cytoplasm]
   Genes: ABC2_SCHPO

496. reduced glutathione via ABC system (No4)
   pmet_r_0964 [cytoplasm] + 6.8083e-06 prot_Q9P5N0 [cytoplasm] => ADP [cytoplasm] + glutathione [vacuole] + H+ [cytoplasm] + phosphate [cytoplasm]
   Genes: ABC3_SCHPO

497. Glutathione S-transferase 1 (EC 2.5.1.18) (GST-I) (No1)
   RX [endoplasmic reticulum] + glutathione [endoplasmic reticulum] + 0.0010522 prot_Q9P6M1 [cytoplasm] => HX [endoplasmic reticulum] + R-S-glutathione [endoplasmic reticulum]
   Genes: GST3_SCHPO

498. Glutathione S-transferase 1 (EC 2.5.1.18) (GST-I) (reversible) (No1)
   HX [endoplasmic reticulum] + R-S-glutathione [endoplasmic reticulum] + 0.0010522 prot_Q9P6M1 [cytoplasm] => RX [endoplasmic reticulum] + glutathione [endoplasmic reticulum]
   Genes: GST3_SCHPO

499. GTP/GDP translocase
   GDP [mitochondrion] + GTP [cytoplasm] + H+ [cytoplasm] => GDP [cytoplasm] + GTP [mitochondrion] + H+ [mitochondrion]
   Genes: YJE9_SCHPO

500. inositol transport
   H+ [extracellular] + myo-inositol [extracellular] => H+ [cytoplasm] + myo-inositol [cytoplasm]
   Genes: ITR2_SCHPO or ITR1_SCHPO

501. myo-inositol transport, cytoplasm-ER membrane
   myo-inositol [cytoplasm] => myo-inositol [endoplasmic reticulum membrane]

502. myo-inositol transport, cytoplasm-ER membrane (reversible)
   myo-inositol [endoplasmic reticulum membrane] => myo-inositol [cytoplasm]

503. 3-O-alpha-D-Galactosyl-1D-myo-inositol galactohydrolase;1-alpha-D-Galactosyl-myo-inositol galactohydrolase (reversible) (No1)
   D-galactose + myo-inositol + 2.1735e-07 prot_Q9URZ0 => H2O + alpha-D-galactosyl-(1->3)-1D-myo-inositol  (cytoplasm)
   Genes: AGAL_SCHPO

504. 3-O-alpha-D-Galactosyl-1D-myo-inositol galactohydrolase;1-alpha-D-Galactosyl-myo-inositol galactohydrolase (No1)
   H2O + alpha-D-galactosyl-(1->3)-1D-myo-inositol + 2.1735e-07 prot_Q9URZ0 => D-galactose + myo-inositol  (cytoplasm)
   Genes: AGAL_SCHPO

505. isoamyl acetate transport
   isoamyl acetate [cytoplasm] => isoamyl acetate [extracellular]

506. isobutyl acetate transport
   isobutyl acetate [cytoplasm] => isobutyl acetate [extracellular]

507. NAD transport
   NAD [cytoplasm] => NAD [mitochondrion]
   Genes: YID3_SCHPO

508. NAD transport
   dAMP [mitochondrion] + NAD [cytoplasm] => dAMP [cytoplasm] + NAD [mitochondrion]
   Genes: YID3_SCHPO

509. NAD transport
   AMP [mitochondrion] + NAD [cytoplasm] => AMP [cytoplasm] + NAD [mitochondrion]
   Genes: YID3_SCHPO

510. NAD transport
   dGMP [mitochondrion] + NAD [cytoplasm] => dGMP [cytoplasm] + NAD [mitochondrion]
   Genes: YID3_SCHPO

511. phenethyl acetate transport
   phenethyl acetate [cytoplasm] => phenethyl acetate [extracellular]

512. phosphate transport
   H+ [extracellular] + phosphate [extracellular] => H+ [cytoplasm] + phosphate [cytoplasm]
   Genes: YCX2_SCHPO or YAEC_SCHPO or YHD1_SCHPO or YBH4_SCHPO or YHD1_SCHPO

513. phosphate transport
   H+ [cytoplasm] + phosphate [cytoplasm] => H+ [mitochondrion] + phosphate [mitochondrion]
   Genes: MPCP_SCHPO

514. S-adenosyl-L-methionine transport
   H+ [extracellular] + S-adenosyl-L-methionine [extracellular] => H+ [cytoplasm] + S-adenosyl-L-methionine [cytoplasm]
   Genes: YI26_SCHPO or ISP5_SCHPO or AAT1_SCHPO or CAT1_SCHPO or YH81_SCHPO or YHE1_SCHPO or MEU22_SCHPO or CAT1_SCHPO

515. S-methylmethionine permease
   H+ [extracellular] + S-methyl-L-methionine [extracellular] => H+ [cytoplasm] + S-methyl-L-methionine [cytoplasm]
   Genes: YI26_SCHPO or ISP5_SCHPO or AAT1_SCHPO or CAT1_SCHPO or YH81_SCHPO or YHE1_SCHPO or MEU22_SCHPO or CAT1_SCHPO

516. sodium proton antiporter
   H+ [extracellular] + sodium [cytoplasm] => H+ [cytoplasm] + sodium [extracellular]
   Genes: YDO6_SCHPO or NAH2_SCHPO

517. sulfate uniport
   sulphate [extracellular] => sulphate [cytoplasm]
   Genes: SULH1_SCHPO or SULH2_SCHPO

518. UDPgalactose transport
   UDP-D-galactose [cytoplasm] => UDP-D-galactose [Golgi]
   Genes: HUT1_SCHPO

519. uracil transport
   H+ [extracellular] + uracil [extracellular] => H+ [cytoplasm] + uracil [cytoplasm]
   Genes: YEME_SCHPO or FUR4_SCHPO

520. uridine transport
   H+ [extracellular] + uridine [extracellular] => H+ [cytoplasm] + uridine [cytoplasm]
   Genes: YEME_SCHPO or FUR4_SCHPO

521. UTP transport
   FMN [mitochondrion] + H+ [cytoplasm] + UMP [mitochondrion] + UTP [cytoplasm] => FMN [cytoplasm] + H+ [mitochondrion] + UMP [cytoplasm] + UTP [mitochondrion]
   Genes: YKQ9_SCHPO

522. UMP transport
   UMP [cytoplasm] => UMP [nucleus]

523. UMP transport (reversible)
   UMP [nucleus] => UMP [cytoplasm]

524. RNA pseudoreaction
   0.0445348 AMP + 0.0432762 CMP + 0.0445348 GMP + 0.0579921 UMP => RNA  (cytoplasm)

525. UMP transport
   UMP [cytoplasm] => UMP [Golgi]
   Note: NOTES: added after Gapfilling (PR #185); MNXR105127

526. UMP transport (reversible)
   UMP [Golgi] => UMP [cytoplasm]
   Note: NOTES: added after Gapfilling (PR #185); MNXR105127

527. UMP transport
   UMP [cytoplasm] => UMP [endoplasmic reticulum]
   Note: NOTES: added after Gapfilling (PR #185); MNXR105127

528. UMP transport (reversible)
   UMP [endoplasmic reticulum] => UMP [cytoplasm]
   Note: NOTES: added after Gapfilling (PR #185); MNXR105127

529. UMP transport (reversible)
   UMP [cytoplasm] => UMP [extracellular]
   Note: NOTES: added after the Biolog update (PR #149); rhea:27926;UMP_P Source

530. UMP transport
   UMP [extracellular] => UMP [cytoplasm]
   Note: NOTES: added after the Biolog update (PR #149); rhea:27926;UMP_P Source

531. UDP-N-acetyl-D-glucosamine:dolichyl-phosphate N-acetyl-D-glucosamine phosphotransferase (reversible) (No1)
   N-Acetyl-D-glucosaminyldiphosphodolichol [endoplasmic reticulum] + UMP [endoplasmic reticulum] + 0.00011871 prot_P42881 [cytoplasm] => dolichyl phosphate [endoplasmic reticulum] + UDP-N-acetyl-alpha-D-glucosamine [endoplasmic reticulum]
   Genes: GPT_SCHPO

532. dolichol phosphate transport (reversible)
   dolichyl phosphate [endoplasmic reticulum] => dolichyl phosphate [cytoplasm]

533. dolichol phosphate transport
   dolichyl phosphate [cytoplasm] => dolichyl phosphate [endoplasmic reticulum]

534. UDP-N-acetyl-D-glucosamine:dolichyl-phosphate N-acetyl-D-glucosamine phosphotransferase (No1)
   dolichyl phosphate [endoplasmic reticulum] + UDP-N-acetyl-alpha-D-glucosamine [endoplasmic reticulum] + 0.00011871 prot_P42881 [cytoplasm] => N-Acetyl-D-glucosaminyldiphosphodolichol [endoplasmic reticulum] + UMP [endoplasmic reticulum]
   Genes: GPT_SCHPO

535. UDP-N-acetylglucosamine transferase subunit ALG14 (Asparagine-linked glycosylation protein 14) (No1)
   UDP-N-acetyl-alpha-D-glucosamine [endoplasmic reticulum] + N-Acetyl-D-glucosaminyldiphosphodolichol [endoplasmic reticulum] + 5.848e-07 prot_O14190 [cytoplasm] + 5.848e-07 prot_O14199 [cytoplasm] => H+ [endoplasmic reticulum] + UDP [endoplasmic reticulum] + N,N'-Chitobiosyldiphosphodolichol [endoplasmic reticulum]
   Genes: ALG14_SCHPO and ALG13_SCHPO

536. UDP-N-acetylglucosamine transferase subunit ALG14 (Asparagine-linked glycosylation protein 14) (reversible) (No1)
   H+ [endoplasmic reticulum] + UDP [endoplasmic reticulum] + N,N'-Chitobiosyldiphosphodolichol [endoplasmic reticulum] + 0.00018519 prot_O14190 [cytoplasm] + 0.00018519 prot_O14199 [cytoplasm] => UDP-N-acetyl-alpha-D-glucosamine [endoplasmic reticulum] + N-Acetyl-D-glucosaminyldiphosphodolichol [endoplasmic reticulum]
   Genes: ALG14_SCHPO and ALG13_SCHPO

537. UDP-N-acetylglucosamine transporter YEA4
   UDP-N-acetyl-alpha-D-glucosamine [endoplasmic reticulum] => UDP-N-acetyl-alpha-D-glucosamine [Golgi]
   Genes: YEA4_SCHPO
   Note: NOTES: added after new annotation (PR #142)

538. UDP-N-acetylglucosamine transporter YEA4 (reversible)
   UDP-N-acetyl-alpha-D-glucosamine [Golgi] => UDP-N-acetyl-alpha-D-glucosamine [endoplasmic reticulum]
   Genes: YEA4_SCHPO
   Note: NOTES: added after new annotation (PR #142)

539. Phosphatidylinositol N-acetylglucosaminyltransferase subunit GPI19 (GPI-GlcNAc transferase complex subunit GPI19) (GPI-GnT subunit GPI19) (EC 2.4.1.198) (No1)
   UDP-N-acetyl-alpha-D-glucosamine [endoplasmic reticulum] + 1-phosphatidyl-1D-myo-inositol [endoplasmic reticulum] + 5.848e-07 prot_O13904 [cytoplasm] + 5.848e-07 prot_O14357 [cytoplasm] + 5.848e-07 prot_O59802 [cytoplasm] + 5.848e-07 prot_P87172 [cytoplasm] => H+ [endoplasmic reticulum] + UDP [endoplasmic reticulum] + G00143 [endoplasmic reticulum]
   Genes: MUG84_SCHPO and GPI1_SCHPO and GPI2_SCHPO and GPI3_SCHPO

540. Phosphatidylinositol N-acetylglucosaminyltransferase subunit GPI19 (GPI-GlcNAc transferase complex subunit GPI19) (GPI-GnT subunit GPI19) (EC 2.4.1.198) (reversible) (No1)
   H+ [endoplasmic reticulum] + UDP [endoplasmic reticulum] + G00143 [endoplasmic reticulum] + 0.00018519 prot_O13904 [cytoplasm] + 0.00018519 prot_O14357 [cytoplasm] + 0.00018519 prot_O59802 [cytoplasm] + 0.00018519 prot_P87172 [cytoplasm] => UDP-N-acetyl-alpha-D-glucosamine [endoplasmic reticulum] + 1-phosphatidyl-1D-myo-inositol [endoplasmic reticulum]
   Genes: MUG84_SCHPO and GPI1_SCHPO and GPI2_SCHPO and GPI3_SCHPO

541. UDP-N-acetyl-alpha-D-glucosamine transport (reversible)
   UDP-N-acetyl-alpha-D-glucosamine [Golgi] => UDP-N-acetyl-alpha-D-glucosamine [cytoplasm]
   Note: NOTES: added after Gapfilling (PR #185); MNXR105021

542. UDP-N-acetyl-alpha-D-glucosamine transport
   UDP-N-acetyl-alpha-D-glucosamine [cytoplasm] => UDP-N-acetyl-alpha-D-glucosamine [Golgi]
   Note: NOTES: added after Gapfilling (PR #185); MNXR105021

543. UDPglucose:dolichyl-phosphate beta-D-glucosyltransferase (No1)
   dolichyl phosphate [endoplasmic reticulum] + UDP-D-glucose [endoplasmic reticulum] + 5.848e-07 prot_O60061 [cytoplasm] => UDP [endoplasmic reticulum] + Dolichyl beta-D-glucosyl phosphate [endoplasmic reticulum]
   Genes: ALG5_SCHPO

544. dolichyl beta-D-glucosyl phosphate:D-Glc-alpha-(1->3)-D-Glc-alpha-(1->3)-D-Man-alpha-(1->2)-D-Man-alpha-(1->2)-D-Man-alpha-(1->3)-[D-Man-alpha-(1->2)-D-Man-alpha-(1->3)-[D-Man-alpha-(1->2)-D-Man-alpha-(1->6)]-D-Man-alpha-(1->6)]-D-Man-beta-(1->4)-D-GlcNAc-beta-(1->4)-D-GlcNAc-diphosphodolichol alpha-1,2-glucosyltransferase (No1)
   Dolichyl beta-D-glucosyl phosphate [endoplasmic reticulum] + G10599 [endoplasmic reticulum] + 5.848e-07 prot_Q10254 [cytoplasm] => dolichyl phosphate [endoplasmic reticulum] + H+ [endoplasmic reticulum] + G00008 [endoplasmic reticulum]
   Genes: ALG10_SCHPO

545. dolichyl beta-D-glucosyl phosphate:D-Glc-alpha-(1->3)-D-Glc-alpha-(1->3)-D-Man-alpha-(1->2)-D-Man-alpha-(1->2)-D-Man-alpha-(1->3)-[D-Man-alpha-(1->2)-D-Man-alpha-(1->3)-[D-Man-alpha-(1->2)-D-Man-alpha-(1->6)]-D-Man-alpha-(1->6)]-D-Man-beta-(1->4)-D-GlcNAc-beta-(1->4)-D-GlcNAc-diphosphodolichol alpha-1,2-glucosyltransferase (reversible) (No1)
   dolichyl phosphate [endoplasmic reticulum] + H+ [endoplasmic reticulum] + G00008 [endoplasmic reticulum] + 5.848e-07 prot_Q10254 [cytoplasm] => Dolichyl beta-D-glucosyl phosphate [endoplasmic reticulum] + G10599 [endoplasmic reticulum]
   Genes: ALG10_SCHPO

546. dolichyl beta-D-glucosyl phosphate:D-Man-alpha-(1->2)-D-Man-alpha-(1->2)-D-Man-alpha-(1->3)-[D-Man-alpha-(1->2)-D-Man-alpha-(1->3)-[D-Man-alpha-(1->2)-D-Man-alpha-(1->6)]-D-Man-alpha-(1->6)]-D-Man-beta-(1->4)-D-GlcNAc-beta-(1->4)-D-GlcNAc-diphosphodolichol alpha-1,3-glucosyltransferase (No1)
   Dolichyl beta-D-glucosyl phosphate [endoplasmic reticulum] + G00007 [endoplasmic reticulum] + 5.848e-07 prot_O43053 [cytoplasm] => dolichyl phosphate [endoplasmic reticulum] + H+ [endoplasmic reticulum] + G10598 [endoplasmic reticulum]
   Genes: ALG6_SCHPO

547. Alpha-1,2-mannosyltransferase ALG9 (EC 2.4.1.259) (EC 2.4.1.261) (Asparagine-linked glycosylation protein 9) (Dol-P-Man:Man(6)GlcNAc(2)-PP-Dol alpha-1,2-mannosyltransferase) (Dol-P-Man:Man(8)GlcNAc(2)-PP-Dol alpha-1,2-mannosyltransferase) (reversible) (No1)
   dolichyl phosphate [endoplasmic reticulum] + H+ [endoplasmic reticulum] + G10596 [endoplasmic reticulum] + 5.848e-07 prot_Q9P7Q9 [cytoplasm] => dolichyl D-mannosyl phosphate [endoplasmic reticulum] + G10595 [endoplasmic reticulum]
   Genes: ALG9_SCHPO

548. Alpha-1,2-mannosyltransferase ALG9 (EC 2.4.1.259) (EC 2.4.1.261) (Asparagine-linked glycosylation protein 9) (Dol-P-Man:Man(6)GlcNAc(2)-PP-Dol alpha-1,2-mannosyltransferase) (Dol-P-Man:Man(8)GlcNAc(2)-PP-Dol alpha-1,2-mannosyltransferase) (No1)
   dolichyl D-mannosyl phosphate [endoplasmic reticulum] + G10595 [endoplasmic reticulum] + 5.848e-07 prot_Q9P7Q9 [cytoplasm] => dolichyl phosphate [endoplasmic reticulum] + H+ [endoplasmic reticulum] + G10596 [endoplasmic reticulum]
   Genes: ALG9_SCHPO

549. Alpha-1,2-mannosyltransferase ALG9 (EC 2.4.1.259) (EC 2.4.1.261) (Asparagine-linked glycosylation protein 9) (Dol-P-Man:Man(6)GlcNAc(2)-PP-Dol alpha-1,2-mannosyltransferase) (Dol-P-Man:Man(8)GlcNAc(2)-PP-Dol alpha-1,2-mannosyltransferase) (reversible) (No1)
   dolichyl phosphate [endoplasmic reticulum] + G00007 [endoplasmic reticulum] + 5.848e-07 prot_Q9P7Q9 [cytoplasm] => dolichyl D-mannosyl phosphate [endoplasmic reticulum] + G10597 [endoplasmic reticulum]
   Genes: ALG9_SCHPO

550. Alpha-1,2-mannosyltransferase ALG9 (EC 2.4.1.259) (EC 2.4.1.261) (Asparagine-linked glycosylation protein 9) (Dol-P-Man:Man(6)GlcNAc(2)-PP-Dol alpha-1,2-mannosyltransferase) (Dol-P-Man:Man(8)GlcNAc(2)-PP-Dol alpha-1,2-mannosyltransferase) (No1)
   dolichyl D-mannosyl phosphate [endoplasmic reticulum] + G10597 [endoplasmic reticulum] + 5.848e-07 prot_Q9P7Q9 [cytoplasm] => dolichyl phosphate [endoplasmic reticulum] + G00007 [endoplasmic reticulum]
   Genes: ALG9_SCHPO

551. Dol-P-Man:Man(7)GlcNAc(2)-PP-Dol alpha-1,6-mannosyltransferase (EC 2.4.1.260) (Asparagine-linked glycosylation protein 12) (Dolichyl-P-Man:Man(7)GlcNAc(2)-PP-dolichyl-alpha-1,6-mannosyltransferase) (Extracellular mutant protein 39) (Mannosyltransferase ALG12) (reversible) (No1)
   dolichyl phosphate [endoplasmic reticulum] + G10597 [endoplasmic reticulum] + 5.848e-07 prot_Q9USD4 [cytoplasm] => dolichyl D-mannosyl phosphate [endoplasmic reticulum] + G10596 [endoplasmic reticulum]
   Genes: ALG12_SCHPO

552. Dol-P-Man:Man(7)GlcNAc(2)-PP-Dol alpha-1,6-mannosyltransferase (EC 2.4.1.260) (Asparagine-linked glycosylation protein 12) (Dolichyl-P-Man:Man(7)GlcNAc(2)-PP-dolichyl-alpha-1,6-mannosyltransferase) (Extracellular mutant protein 39) (Mannosyltransferase ALG12) (No1)
   dolichyl D-mannosyl phosphate [endoplasmic reticulum] + G10596 [endoplasmic reticulum] + 5.848e-07 prot_Q9USD4 [cytoplasm] => dolichyl phosphate [endoplasmic reticulum] + G10597 [endoplasmic reticulum]
   Genes: ALG12_SCHPO

553. dolichyl beta-D-glucosyl phosphate:D-Man-alpha-(1->2)-D-Man-alpha-(1->2)-D-Man-alpha-(1->3)-[D-Man-alpha-(1->2)-D-Man-alpha-(1->3)-[D-Man-alpha-(1->2)-D-Man-alpha-(1->6)]-D-Man-alpha-(1->6)]-D-Man-beta-(1->4)-D-GlcNAc-beta-(1->4)-D-GlcNAc-diphosphodolichol alpha-1,3-glucosyltransferase (reversible) (No1)
   dolichyl phosphate [endoplasmic reticulum] + H+ [endoplasmic reticulum] + G10598 [endoplasmic reticulum] + 5.848e-07 prot_O43053 [cytoplasm] => Dolichyl beta-D-glucosyl phosphate [endoplasmic reticulum] + G00007 [endoplasmic reticulum]
   Genes: ALG6_SCHPO

554. dolichyl beta-D-glucosyl phosphate:D-Glc-alpha-(1->3)-D-Man-alpha-(1->2)-D-Man-alpha-(1->2)-D-Man-alpha-(1->3)-[D-Man-alpha-(1->2)-D-Man-alpha-(1->3)-[D-Man-alpha-(1->2)-D-Man-alpha-(1->6)]-D-Man-alpha-(1->6)]-D-Man-beta-(1->4)-D-GlcNAc-beta-(1->4)-D-GlcNAc-diphosphodolichol alpha-1,3-glucosyltransferase (No1)
   Dolichyl beta-D-glucosyl phosphate [endoplasmic reticulum] + G10598 [endoplasmic reticulum] + 5.848e-07 prot_Q10479 [cytoplasm] => dolichyl phosphate [endoplasmic reticulum] + H+ [endoplasmic reticulum] + G10599 [endoplasmic reticulum]
   Genes: ALG8_SCHPO

555. dolichyl beta-D-glucosyl phosphate:D-Glc-alpha-(1->3)-D-Man-alpha-(1->2)-D-Man-alpha-(1->2)-D-Man-alpha-(1->3)-[D-Man-alpha-(1->2)-D-Man-alpha-(1->3)-[D-Man-alpha-(1->2)-D-Man-alpha-(1->6)]-D-Man-alpha-(1->6)]-D-Man-beta-(1->4)-D-GlcNAc-beta-(1->4)-D-GlcNAc-diphosphodolichol alpha-1,3-glucosyltransferase (reversible) (No1)
   dolichyl phosphate [endoplasmic reticulum] + H+ [endoplasmic reticulum] + G10599 [endoplasmic reticulum] + 5.848e-07 prot_Q10479 [cytoplasm] => Dolichyl beta-D-glucosyl phosphate [endoplasmic reticulum] + G10598 [endoplasmic reticulum]
   Genes: ALG8_SCHPO

556. UDPglucose:dolichyl-phosphate beta-D-glucosyltransferase (reversible) (No1)
   UDP [endoplasmic reticulum] + Dolichyl beta-D-glucosyl phosphate [endoplasmic reticulum] + 0.00018519 prot_O60061 [cytoplasm] => dolichyl phosphate [endoplasmic reticulum] + UDP-D-glucose [endoplasmic reticulum]
   Genes: ALG5_SCHPO

557. GPI mannosyltransferase 4 (EC 2.4.1.-) (GPI mannosyltransferase IV) (GPI-MT-IV) (reversible) (No1)
   dolichyl phosphate [endoplasmic reticulum] + H+ [endoplasmic reticulum] + G00140 [endoplasmic reticulum] + 5.848e-07 prot_Q09837 [cytoplasm] => dolichyl D-mannosyl phosphate [endoplasmic reticulum] + G00149 [endoplasmic reticulum]
   Genes: SMP3_SCHPO

558. GPI mannosyltransferase 4 (EC 2.4.1.-) (GPI mannosyltransferase IV) (GPI-MT-IV) (No1)
   dolichyl D-mannosyl phosphate [endoplasmic reticulum] + G00149 [endoplasmic reticulum] + 5.848e-07 prot_Q09837 [cytoplasm] => dolichyl phosphate [endoplasmic reticulum] + H+ [endoplasmic reticulum] + G00140 [endoplasmic reticulum]
   Genes: SMP3_SCHPO

559. UDP-D-glucose transport (reversible)
   UDP-D-glucose [endoplasmic reticulum] => UDP-D-glucose [cytoplasm]
   Note: NOTES: added after Gapfilling (PR #185); MNXR105071

560. 1,6-beta-glucan synthase
   UDP-D-glucose [cytoplasm] => (1->6)-beta-D-glucan [cell envelope] + H+ [cytoplasm] + UDP [cytoplasm]
   Genes: YEPB_SCHPO or YEOB_SCHPO

561. carbohydrate pseudoreaction
   0.748515 (1->3)-beta-D-glucan [cell envelope] + 0.250092 (1->6)-beta-D-glucan [cell envelope] + 0.361415 glycogen [cytoplasm] + 0.71094 mannan [cytoplasm] + 0.138276 trehalose [cytoplasm] => carbohydrate [cytoplasm]

562. UDP-D-glucose transport
   UDP-D-glucose [cytoplasm] => UDP-D-glucose [endoplasmic reticulum]
   Note: NOTES: added after Gapfilling (PR #185); MNXR105071

563. "UDP-glucose 4,6-hydro-lyase (UDP-4-dehydro-6-deoxy-D-glucose-forming)", EC 4.2.1.76
   UDP-D-glucose => H2O + UDP-4-dehydro-6-deoxy-alpha-D-glucose  (cytoplasm)
   Genes: YHEB_SCHPO

564. glycogen (starch) synthase, EC 2.4.1.11, 2.4.1.186
   H2O + UDP-D-glucose => glycogen + H+ + UDP  (cytoplasm)
   Note: NOTES: added after Gapfilling;

565. glycogen vacuolar 'transport' via autophagy
   glycogen [cytoplasm] => glycogen [vacuole]

566. Dolichyl-diphosphooligosaccharide--protein glycosyltransferase subunit STT3 (Oligosaccharyl transferase subunit STT3) (EC 2.4.99.18) (No1)
   Protein asparagine [endoplasmic reticulum] + G00008 [endoplasmic reticulum] + 0.024172 prot_O94335 [cytoplasm] => H+ [endoplasmic reticulum] + Dolichyl diphosphate [endoplasmic reticulum] + G00009 [endoplasmic reticulum]
   Genes: STT3_SCHPO

567. Dolichyl-diphosphooligosaccharide--protein glycosyltransferase subunit STT3 (Oligosaccharyl transferase subunit STT3) (EC 2.4.99.18) (reversible) (No1)
   H+ [endoplasmic reticulum] + Dolichyl diphosphate [endoplasmic reticulum] + G00009 [endoplasmic reticulum] + 0.024172 prot_O94335 [cytoplasm] => Protein asparagine [endoplasmic reticulum] + G00008 [endoplasmic reticulum]
   Genes: STT3_SCHPO

568. Mannosyl-oligosaccharide glucosidase (EC 3.2.1.106) (Processing A-glucosidase I) (Glucosidase I) (No1)
   H2O [endoplasmic reticulum] + G00009 [endoplasmic reticulum] + 1.8218e-08 prot_O14255 [cytoplasm] => G00171 [endoplasmic reticulum] + D-glucose [endoplasmic reticulum]
   Genes: GCS1_SCHPO

569. Glucosidase 2 subunit alpha (EC 3.2.1.84) (Alpha-glucosidase II subunit alpha) (Glucosidase II subunit alpha) (Reversal of TOR2 lethality protein 2) (No1)
   H2O [endoplasmic reticulum] + G00171 [endoplasmic reticulum] + 2.3721e-07 prot_Q9US55 [cytoplasm] => D-glucose [endoplasmic reticulum] + G00010 [endoplasmic reticulum]
   Genes: GLU2A_SCHPO

570. Glucosidase 2 subunit alpha (EC 3.2.1.84) (Alpha-glucosidase II subunit alpha) (Glucosidase II subunit alpha) (Reversal of TOR2 lethality protein 2) (reversible) (No1)
   D-glucose [endoplasmic reticulum] + G00010 [endoplasmic reticulum] + 2.3721e-07 prot_Q9US55 [cytoplasm] => H2O [endoplasmic reticulum] + G00171 [endoplasmic reticulum]
   Genes: GLU2A_SCHPO

571. Mannosyl-oligosaccharide glucosidase (EC 3.2.1.106) (Processing A-glucosidase I) (Glucosidase I) (reversible) (No1)
   G00171 [endoplasmic reticulum] + D-glucose [endoplasmic reticulum] + 1.8218e-08 prot_O14255 [cytoplasm] => H2O [endoplasmic reticulum] + G00009 [endoplasmic reticulum]
   Genes: GCS1_SCHPO

572. Glucosidase 2 subunit alpha (EC 3.2.1.84) (Alpha-glucosidase II subunit alpha) (Glucosidase II subunit alpha) (Reversal of TOR2 lethality protein 2) (reversible) (No1)
   D-glucose [endoplasmic reticulum] + G00011 [endoplasmic reticulum] + 2.3721e-07 prot_Q9US55 [cytoplasm] => H2O [endoplasmic reticulum] + G00010 [endoplasmic reticulum]
   Genes: GLU2A_SCHPO

573. Glucosidase 2 subunit alpha (EC 3.2.1.84) (Alpha-glucosidase II subunit alpha) (Glucosidase II subunit alpha) (Reversal of TOR2 lethality protein 2) (No1)
   H2O [endoplasmic reticulum] + G00010 [endoplasmic reticulum] + 2.3721e-07 prot_Q9US55 [cytoplasm] => D-glucose [endoplasmic reticulum] + G00011 [endoplasmic reticulum]
   Genes: GLU2A_SCHPO

574. Endoplasmic reticulum mannosyl-oligosaccharide 1,2-alpha-mannosidase (EC 3.2.1.113) (ER alpha-1,2-mannosidase) (Man(9)-alpha-mannosidase) (No1)
   4 H2O [endoplasmic reticulum] + G00011 [endoplasmic reticulum] + 7.5075e-05 prot_Q9P7C3 [cytoplasm] => G00012 [endoplasmic reticulum] + 4 D-mannose [endoplasmic reticulum]
   Genes: MNS1_SCHPO

575. Endoplasmic reticulum mannosyl-oligosaccharide 1,2-alpha-mannosidase (EC 3.2.1.113) (ER alpha-1,2-mannosidase) (Man(9)-alpha-mannosidase) (reversible) (No1)
   G00012 [endoplasmic reticulum] + 4 D-mannose [endoplasmic reticulum] + 7.5075e-05 prot_Q9P7C3 [cytoplasm] => 4 H2O [endoplasmic reticulum] + G00011 [endoplasmic reticulum]
   Genes: MNS1_SCHPO

576. alpha 1,2-mannosyloligosaccharide alpha-D-mannohydrolase (No1)
   H2O [endoplasmic reticulum] + G00011 [endoplasmic reticulum] + 7.5075e-05 prot_Q9P7C3 [cytoplasm] => G10694 [endoplasmic reticulum] + D-mannose [endoplasmic reticulum]
   Genes: MNS1_SCHPO

577. Initiation-specific alpha-1,6-mannosyltransferase (EC 2.4.1.232) (Outer chain elongation protein 1) (No1)
   GDP-alpha-D-mannose [endoplasmic reticulum] + G10694 [endoplasmic reticulum] + 5.848e-07 prot_Q9UTR6 [cytoplasm] => H+ [endoplasmic reticulum] + GDP [endoplasmic reticulum] + G01813 [endoplasmic reticulum]
   Genes: OCH1_SCHPO

578. Initiation-specific alpha-1,6-mannosyltransferase (EC 2.4.1.232) (Outer chain elongation protein 1) (reversible) (No1)
   H+ [endoplasmic reticulum] + GDP [endoplasmic reticulum] + G01813 [endoplasmic reticulum] + 0.0001634 prot_Q9UTR6 [cytoplasm] => GDP-alpha-D-mannose [endoplasmic reticulum] + G10694 [endoplasmic reticulum]
   Genes: OCH1_SCHPO

579. Alpha-1,3/1,6-mannosyltransferase ALG2 (EC 2.4.1.132) (EC 2.4.1.257) (Asparagine-linked glycosylation protein 2) (GDP-Man:Man(1)GlcNAc(2)-PP-Dol alpha-1,3-mannosyltransferase) (GDP-Man:Man(1)GlcNAc(2)-PP-dolichol mannosyltransferase) (GDP-Man:Man(2)GlcNAc(2)-PP-Dol alpha-1,6-mannosyltransferase) (No1)
   GDP-alpha-D-mannose [endoplasmic reticulum] + G00003 [endoplasmic reticulum] + 5.848e-07 prot_Q96WW6 [cytoplasm] => H+ [endoplasmic reticulum] + GDP [endoplasmic reticulum] + G00004 [endoplasmic reticulum]
   Genes: ALG2_SCHPO

580. GDP-D-mannose:D-Man-alpha-(1->3)-D-Man-beta-(1->4)-D-GlcNAc-beta-(1->4)-D-GlcNAc-diphosphodolichol alpha-6-mannosyltransferase (No1)
   GDP-alpha-D-mannose [endoplasmic reticulum] + G00004 [endoplasmic reticulum] + 5.848e-07 prot_Q96WW6 [cytoplasm] => H+ [endoplasmic reticulum] + GDP [endoplasmic reticulum] + G00005 [endoplasmic reticulum]
   Genes: ALG2_SCHPO